Pectobacteriaceae bacterium CE70

Carbohydrate-active enzymes of this genome, by CAZy family (locus or protein name [GenBank protein]).
Taxonomy ID: 3057061
Lineage: cellular organisms; Bacteria; Pseudomonadati; Pseudomonadota; Gammaproteobacteria; Enterobacterales; Pectobacteriaceae; unclassified Pectobacteriaceae
Glycoside Hydrolases (GH) in 46 proteins; GlycosylTransferases (GT) in 45 proteins; Polysaccharide Lyases (PL) in 12 proteins; Carbohydrate Esterases (CE) in 7 proteins; Carbohydrate-Binding Modules (CBM) in 7 proteins

GH1
  PCO86_19570 [WJV66430.1]
  PCO86_10270 (AscB) [WJV68735.1]
  PCO86_17930 [WJV66128.1]
  PCO86_21720 [WJV66814.1]
  PCO86_14445 [WJV65510.1]
GH2
  PCO86_08135 [WJV68350.1]
GH3
  PCO86_09385 [WJV68571.1]
  PCO86_09940 (NagZ) [WJV68672.1]
  PCO86_08980 (BglX) [WJV68502.1]
  PCO86_17050 [WJV65968.1]
GH4
  PCO86_08785 [WJV68470.1]
  PCO86_17085 [WJV65975.1]
GH8
  PCO86_21520 [WJV66777.1]
GH23
  PCO86_19030 (SltY) [WJV66330.1]
  PCO86_05770 (MltC) [WJV67931.1]
  PCO86_11625 [WJV64995.1]
  PCO86_16170 (MltF) [WJV65830.1]
GH23+CBM50+CBM50
  PCO86_16640 (MltD) [WJV65907.1]
GH24
  PCO86_03250 [WJV67479.1]
  PCO86_12595 [WJV65170.1]
GH28
  PCO86_20940 [WJV66675.1]
GH30
  PCO86_02500 [WJV67348.1]
GH31
  PCO86_05005 (YicI) [WJV67792.1]
  PCO86_09970 [WJV68678.1]
GH32
  PCO86_19705 [WJV66454.1]
GH33
  PCO86_21680 [WJV66807.1]
GH36
  PCO86_08420 [WJV68401.1]
GH37
  PCO86_13535 (TreA) [WJV65343.1]
GH38
  PCO86_18375 [WJV66209.1]
GH42
  PCO86_14385 [WJV65499.1]
GH43
  PCO86_18475 [WJV66228.1]
GH53
  PCO86_14390 [WJV65500.1]
GH68
  PCO86_19360 [WJV66391.1]
GH73
  PCO86_09560 (FlgJ) [WJV68602.1]
GH77
  PCO86_01865 (MalQ) [WJV67235.1]
GH102
  PCO86_05905 (MltA) [WJV67953.1]
GH103
  PCO86_04335 (MltB) [WJV68951.1]
GH105
  PCO86_17525 [WJV66053.1]
GHnc
  PCO86_22300 [WJV69184.1]
  PCO86_05360 [WJV67858.1]
  PCO86_05385 [WJV67863.1]
  PCO86_09895 (MltG) [WJV68663.1]
GT1
  PCO86_14535 [WJV65528.1]
GT2
  PCO86_18305 [WJV66196.1]
  PCO86_03970 [WJV67603.1]
  PCO86_21925 (ArnC) [WJV66853.1]
  PCO86_00475 [WJV68910.1]
  PCO86_04000 [WJV67609.1]
  PCO86_04020 [WJV67613.1]
  PCO86_22115 [WJV66887.1]
  PCO86_21540 (BcsA) [WJV66781.1]
  PCO86_09795 (MdoH) [WJV68644.1]
  PCO86_07625 [WJV68261.1]
GT2+GT2
  PCO86_09665 [WJV68622.1]
GT4
  PCO86_00450 [WJV66984.1]
  PCO86_18290 [WJV66193.1]
  PCO86_04065 [WJV67621.1]
  PCO86_04060 [WJV67620.1]
  PCO86_00465 [WJV66987.1]
  PCO86_15415 [WJV65693.1]
  PCO86_15435 [WJV65697.1]
  PCO86_15440 [WJV65698.1]
GT4+GT4+GT2
  PCO86_04005 [WJV67610.1]
GT5
  PCO86_20425 (GlgA) [WJV66583.1]
GT9
  PCO86_00435 (RfaF) [WJV66981.1]
  PCO86_00440 (RfaC) [WJV66982.1]
  PCO86_00445 (RfaQ) [WJV66983.1]
  PCO86_00460 [WJV66986.1]
GT19
  PCO86_06070 (LpxB) [WJV67985.1]
GT20
  PCO86_20790 (OtsA) [WJV66649.1]
GT26
  PCO86_20870 (WecG) [WJV66661.1]
GT28
  PCO86_18580 (MurG) [WJV66246.1]
GT30
  PCO86_00470 (WaaA) [WJV68909.1]
GT35
  PCO86_01860 (MalP) [WJV67234.1]
  PCO86_20420 (GlgP) [WJV66582.1]
GT51
  PCO86_01965 (MrcA) [WJV67252.1]
  PCO86_02205 (MtgA) [WJV67297.1]
  PCO86_16495 (MrcB) [WJV65882.1]
GT56
  PCO86_20880 [WJV66663.1]
GT81
  PCO86_11650 [WJV64999.1]
GT83
  PCO86_21910 (ArnT) [WJV66850.1]
GT84+GH189+GH94
  PCO86_14365 [WJV65495.1]
GT119
  PCO86_18585 (FtsW) [WJV66247.1]
  PCO86_07095 (MrdB) [WJV68168.1]
GT140
  PCO86_03955 (fragment) [WJV67600.1]
GTnc
  PCO86_18295 [WJV66194.1]
PL1
  PCO86_20405 [WJV66579.1]
  PCO86_03100 [WJV67452.1]
  PCO86_20395 [WJV66577.1]
  PCO86_20400 [WJV66578.1]
  PCO86_16130 [WJV65822.1]
PL2
  PCO86_12340 [WJV65122.1]
PL3
  PCO86_11150 [WJV68884.1]
PL4
  PCO86_04720 [WJV67737.1]
PL9
  PCO86_22190 [WJV66899.1]
  PCO86_13220 [WJV65288.1]
PL22
  PCO86_12445 [WJV65141.1]
PL38
  PCO86_02210 [WJV67298.1]
CE4
  PCO86_17275 (PuuE) [WJV66010.1]
CE8
  PCO86_09090 [WJV68524.1]
  PCO86_02845 [WJV67408.1]
  PCO86_16140 [WJV65824.1]
CE9
  PCO86_07230 (NagA) [WJV68189.1]
CE11
  PCO86_18550 (LpxC) [WJV66241.1]
CE12
  PCO86_16135 [WJV65823.1]
CBM32
  PCO86_02830 [WJV67405.1]
CBM48+GH13
  PCO86_20435 (GlgX) [WJV66585.1]
  PCO86_20440 (GlgB) [WJV66586.1]
CBM50
  PCO86_17445 (NlpD) [WJV66039.1]
  PCO86_12875 (MepM) [WJV65222.1]
CBM50+CBM50
  PCO86_19240 (AmiB) [WJV69113.1]